# Cellular respiration > oxidative phosphorylation > cytochrome c oxidase complex > accessory assembly components > component SURF1

Organism: Citrus clementina
Source: MapMan bin assignment (PLAZA 5.0)

Genes assigned to this bin (1):
- LOC18050894 (surfeit locus protein 1)

Identifier: 2.4.5.2.8
Parent bin: Cellular respiration > oxidative phosphorylation > cytochrome c oxidase complex > accessory assembly components
